Pathway: Wnt signaling pathway - Hydractinia symbiolongicarpus
KEGG pathway hsy04310
Organism: Hydractinia symbiolongicarpus (Eukaryotes > Animals > other Eumetazoa > Cnidarians)
Projected from a reference pathway through KEGG orthologs, so not all of it need apply to this organism.
Class: Environmental Information Processing > Signal transduction

[Interactions and regulation (reference wiring, genes placed by orthology)]
130655944 [PORCN] activates 130641962 [WNT4] group (130641962 [WNT4], 130641988 [WNT5], 130654610 [WNT5], 130636949 [WNT11], 130635481 [WNT16], 130642145 [WNT1]).
130641962 [WNT4] group activates 130641488 [FZD2] group (130641488 [FZD2], 130645311 [FZD4], 130641953 [FZD5_8], 130645657 [FZD9_10], 130645888 [FZD9_10]) and 130612141 [LRP5_6]/130621650 [LRP5_6]/130662523 [LRP5_6].
130612141 [LRP5_6]/130621650 [LRP5_6]/130662523 [LRP5_6] binds 130641488 [FZD2] group.
130641488 [FZD2] group acts indirectly on 130641995 [DVL].
130641995 [DVL] inhibits 130636244 [GSK3B].
130641995 [DVL] binds 130613799 [CSNK2A]/130612302 [CSNK2B].
130636244 [GSK3B] inhibits 130641793 [CTNNB1] by phosphorylation.
130641793 [CTNNB1] activates 130647411 [TCF7].
130647411 [TCF7] induces expression of 130653927 [MYC], 130657955 [FOSL1], 130655789 [CCND2] and 130629241 [MMP7].
130612072 [NOTUM]/130644811 [NOTUM] inhibits 130641962 [WNT4] group.
130629238 [PKA]/130629435 [PKA] inhibits 130636244 [GSK3B].
130629238 [PKA]/130629435 [PKA] phosphorylates 130641793 [CTNNB1].
130644558 [CSNK1A] binds 130641793 [CTNNB1].
130645116 [MAP3K7] phosphorylates 130624368 [NLK].
130624368 [NLK] inhibits 130647411 [TCF7] by phosphorylation.
130655857 [SIRT1] inhibits 130641793 [CTNNB1].
130629462 [RUVBL1] binds 130647411 [TCF7] and 130641793 [CTNNB1].
130656781 [SMAD4] activates 130647411 [TCF7].
130655698 [EP300] binds 130647411 [TCF7].
130614874 [APCDD1] inhibits 130641962 [WNT4] group and 130612141 [LRP5_6]/130621650 [LRP5_6]/130662523 [LRP5_6].
130629245 [SIAH1] binds 130662478 [CACYBP] and 130641793 [CTNNB1].
130662478 [CACYBP] binds 130614886 [SKP1].
130644394 [FBXW1_11] ubiquitinates 130641793 [CTNNB1].
130644394 [FBXW1_11] binds 130614886 [SKP1].
130614886 [SKP1] binds 130621846 [CUL1].
130621846 [CUL1] binds 130655383 [RBX1].
130647599 [GRO] inhibits 130647411 [TCF7].
130625498 [RHOA] group (130625498 [RHOA], 130626139 [RHOA], 130626142 [RHOA], 130641821 [RHOA], 130656639 [RHOA]) acts indirectly on 130647925 [JNK].
130625498 [RHOA] group dissociates from 130656995 [DAAM].
130625498 [RHOA] group activates 130655486 [ROCK2].
130656995 [DAAM] binds 130641995 [DVL].
130641995 [DVL] acts indirectly on 130648586 [RAC1] group (130648586 [RAC1], 130649300 [RAC1], 130649598 [RAC1], 130649602 [RAC1], 130649603 [RAC1], 130649601 [RAC2]).
130641995 [DVL] binds 130636741 [VANGL] and 130654609 [PRICKLE].
130654609 [PRICKLE] binds 130636741 [VANGL].
130648586 [RAC1] group activates 130647925 [JNK].
130636949 [WNT11] activates 130641488 [FZD2] group.
130641488 [FZD2] group binds 130636580 [GPC4], 130630579 [ROR2] and 130636728 [RYK].
130630765 [INVS] binds 130641995 [DVL].
130641988 [WNT5]/130654610 [WNT5] activates 130641488 [FZD2] group.
130641488 [FZD2] group acts indirectly on 130640865 [PLCB].
130640865 [PLCB] is linked to 130629253 [CAMK2]/130655184 [CAMK2]/130655977 [CAMK2], 130647055 [PPP3C] group (130647055 [PPP3C], 130621214 [PPP3R], 130654807 [PPP3R], 130656267 [PPP3R]) and 130648388 [PRKCA] via Calcium cation.

[Genes]
130655944: protein-serine O-palmitoleoyltransferase porcupine-like [K00181; EC 2.3.1.250]
130641962: protein Wnt-4-like [K00408]
130641988: protein Wnt-5b-like isoform X1 [K00444]
130654610: protein Wnt-5b-like [K00444]
130636949: wingless-type MMTV integration site family, member 11 [K01384]
130629241: macrophage metalloelastase-like [K01397; EC 3.4.24.23]
130635481: wingless-type MMTV integration site family, member 16 [K01558]
130641793: catenin beta 1 [K02105]
130641488: frizzled 2 [K02235]
130641995: segment polarity protein dishevelled [K02353]
130645311: frizzled-4-like [K02354]
130641953: frizzled 5/8 [K02375]
130647411: protein pangolin, isoforms A/H/I/S-like [K02620]
130648388: calcium-dependent protein kinase C-like isoform X1 [K02677; EC 2.7.11.13]
130645657: frizzled-10-B-like [K02842]
130645888: frizzled-10-B-like [K02842]
130612141: low-density lipoprotein receptor-related protein 5-like [K03068]
130621650: low-density lipoprotein receptor-related protein 5-like isoform X1 [K03068]
130662523: low-density lipoprotein receptor-related protein 6-like [K03068]
130636244: glycogen synthase kinase-3 beta-like isoform X1 [K03083; EC 2.7.11.26]
130614886: S-phase kinase-associated protein 1 [K03094]
130613799: casein kinase II subunit alpha-like [K03097; EC 2.7.11.1]
130612302: casein kinase II subunit beta [K03115]
130642145: wingless-type MMTV integration site family, member 1 [K03209]
130621846: cullin 1 [K03347]
130644394: F-box and WD-40 domain protein 1/11 [K03362]
130655383: RING-box protein 1 [K03868; EC 2.3.2.32]
130629238: cAMP-dependent protein kinase catalytic subunit alpha-like isoform X1 [K04345; EC 2.7.11.11]
130629435: cAMP-dependent protein kinase catalytic subunit alpha-like isoform X1 [K04345; EC 2.7.11.11]
130647055: protein phosphatase 3 catalytic subunit alpha-like [K04348; EC 3.1.3.16]
130653927: N-myc proto-oncogene protein-like [K04377]
130648586: ras-related C3 botulinum toxin substrate 1-like [K04392]
130649300: ras-related C3 botulinum toxin substrate 1 isoform X1 [K04392]
130649598: ras-related protein Rac1-like [K04392]
130649602: ras-related protein Rac1-like isoform X1 [K04392]
130649603: ras-related C3 botulinum toxin substrate 1-like [K04392]
130645116: mitogen-activated protein kinase kinase kinase 7-like [K04427; EC 2.7.11.25]
130647925: stress-activated protein kinase JNK-like [K04440; EC 2.7.11.24]
130624368: serine/threonine-protein kinase NLK-like [K04468; EC 2.7.11.24]
130647599: transducin-like enhancer protein 1 [K04497]
130655698: histone acetyltransferase p300-like [K04498; EC 2.3.1.48]
130629462: ruvB-like 1 [K04499; EC 5.6.2.4]
130656781: mothers against decapentaplegic homolog 4 [K04501]
130657955: protein FosB-like isoform X1 [K04502]
130629245: E3 ubiquitin-protein ligase Siah1-like [K04506; EC 2.3.2.27]
130662478: calcyclin binding protein [K04507]
130636741: vang-like [K04510]
130654609: prickle [K04511]
130656995: disheveled-associated activator of morphogenesis 1-like isoform X1 [K04512]
130625498: ras-like GTP-binding protein RHO [K04513]
130626139: ras-like GTP-binding protein RHO [K04513]
130626142: ras-like GTP-binding protein RHO [K04513]
130641821: ras-like GTP-binding protein RHO [K04513]
130656639: ras-like GTP-binding protein Rho1 [K04513]
130629253: calcium/calmodulin-dependent protein kinase type II subunit delta-like [K04515; EC 2.7.11.17]
130655184: probable myosin light chain kinase DDB_G0292624 isoform X1 [K04515; EC 2.7.11.17]
130655977: calcium/calmodulin-dependent protein kinase type II subunit alpha-like isoform X1 [K04515; EC 2.7.11.17]
130625719: cadherin EGF LAG seven-pass G-type receptor 1 [K04600]
130630579: tyrosine-protein kinase transmembrane receptor Ror-like [K05123; EC 2.7.10.1]
130636728: tyrosine-protein kinase RYK-like [K05128; EC 2.7.10.1]
130640865: 1-phosphatidylinositol 4,5-bisphosphate phosphodiesterase beta-1-like [K05858; EC 3.1.4.11]
130621214: calcineurin subunit B type 1-like [K06268]
130654807: protein phosphatase 2B regulatory subunit cnb-1-like [K06268]
130656267: calcineurin subunit B type 1-like [K06268]
130649601: Ras-related C3 botulinum toxin substrate 2 [K07860]
130636580: glypican 4 [K08110]
130645045: leucine-rich repeat-containing G protein-coupled receptor 6 [K08399]
130644558: casein kinase I [K08957; EC 2.7.11.1]
130649510: casein kinase I-like [K08960; EC 2.7.11.1]
130655789: G1/S-specific cyclin-D2 [K10151]
130655857: NAD-dependent protein deacetylase sirtuin-1-like [K11411; EC 2.3.1.286]
130655486: rho-associated protein kinase 2-like [K17388; EC 2.7.11.39]
130630765: inversin [K19626]
130612072: uncharacterized protein LOC130612072 [K19882; EC 3.1.1.98]
130644811: palmitoleoyl-protein carboxylesterase notum1a-like [K19882; EC 3.1.1.98]
130649468: protein chibby 1 [K23402]
130614874: protein APCDD1 [K25812]
